Lipoprotein biosynthesis (signal peptide cleavage) in Actinomadura harenae

Class: Protein modification. Proteins placed by automatic annotation (unreviewed entries).

Other members. Genes: lspA (EBO15_40125, A0A3M2LDW8)
